UDP-alpha-D-glucuronate biosynthesis in Poecilia latipinna

Class: Nucleotide-sugar biosynthesis. Proteins placed by automatic annotation (unreviewed entries).

Sub-pathway: UDP-alpha-D-glucuronate from UDP-alpha-D-glucose
Step 1 of 1: UDP-glucose 6-dehydrogenase (EC 1.1.1.22). Genes: ENSPLAG00000000492.1 (A0A3B3V0N1)
  UDP-alpha-D-glucose + 2 NAD(+) + H2O = UDP-alpha-D-glucuronate + 2 NADH + 3 H(+) [RHEA:23596]
